Photosynthesis > photophosphorylation > photosystem II > photosynthetic acclimation > non-photochemical quenching (NPQ) > qE/qZ-type quenching
Digitaria exilis, MapMan bin assignment (PLAZA 5.0)

Identifier: 1.1.1.5.3.1
Parent bin: Photosynthesis > photophosphorylation > photosystem II > photosynthetic acclimation > non-photochemical quenching (NPQ)
Child terms with annotated genes: Photosynthesis > photophosphorylation > photosystem II > photosynthetic acclimation > non-photochemical quenching (NPQ) > qE/qZ-type quenching > pH-sensor protein (PsbS) (2); Photosynthesis > photophosphorylation > photosystem II > photosynthetic acclimation > non-photochemical quenching (NPQ) > qE/qZ-type quenching > xanthophyll cycle (4); Photosynthesis > photophosphorylation > photosystem II > photosynthetic acclimation > non-photochemical quenching (NPQ) > qE/qZ-type quenching > regulatory protein (FLAP1) (4); Photosynthesis > photophosphorylation > photosystem II > photosynthetic acclimation > non-photochemical quenching (NPQ) > qE/qZ-type quenching > regulatory protein (DLDG1) (2)

Photosynthesis > photophosphorylation > photosystem II > photosynthetic acclimation > non-photochemical quenching (NPQ) > qE/qZ-type quenching > pH-sensor protein (PsbS) (2):
- Dexi5A01G0033640
- Dexi5B01G0033810

Photosynthesis > photophosphorylation > photosystem II > photosynthetic acclimation > non-photochemical quenching (NPQ) > qE/qZ-type quenching > xanthophyll cycle (4):
- Dexi7A01G0004030
- Dexi7A01G0008010
- Dexi7B01G0004980
- Dexi7B01G0008890

Photosynthesis > photophosphorylation > photosystem II > photosynthetic acclimation > non-photochemical quenching (NPQ) > qE/qZ-type quenching > regulatory protein (FLAP1) (4):
Dexi6A01G0002090, Dexi9B01G0015850, Dexi9A01G0012500, Dexi6B01G0001930

Photosynthesis > photophosphorylation > photosystem II > photosynthetic acclimation > non-photochemical quenching (NPQ) > qE/qZ-type quenching > regulatory protein (DLDG1) (2):
Dexi6B01G0006600, Dexi6A01G0007890
